One subsystem of EMBL GEMs Pseudacidovorax intermedius NS331, a genome-scale metabolic model of Pseudacidovorax intermedius NS331: 7 reactions and 2 genes.
The model file names no subsystems; reactions are grouped by the subsystem or pathway that their identifiers have in BiGG, VMH, KEGG or MetaCyc, so a group may be only a fragment of its pathway.

reaction | equation | compartment | EC | gene rule | PMID
3  nucleotidase  3  AMP | H2O + 3'-AMP => Adenosine + Phosphate | cytosol | 3.1.3.6 | WP_058641774.1 | -
3  nucleotidase  3  UMP | H2O + 3'-UMP => Phosphate + Uridine | cytosol | 3.1.3.6 | WP_058641774.1 | -
3  nucleotidase  3  cMP | H2O + 3'-cmp => Cytidine + Phosphate | cytosol | 3.1.3.6 | WP_058641774.1 | -
3  nucleotidase  guanosine 3  phosphate | H2O + 3'-GMP => Guanosine + Phosphate | cytosol | 3.1.3.6 | WP_058641774.1 | -
Deoxycytidine kinase | ATP + Deoxycytidine => ADP + DCMP + H+ | cytosol | 2.7.1.145, 2.7.1.213, 2.7.1.74 | - | -
Deoxyinosine kinase | ATP + Deoxyinosine => ADP + DIMP | cytosol | - | - | -
Uricase | 2 H2O + O2 + Urate => Allantoin + CO2 + Hydrogen peroxide | cytosol | 1.7.3.3 | WP_058642162.1 | -

Subsystem: Nucleotides and nucleic acids